A KEGG organism pathway
Organism: Pseudomonas qingdaonensis (Prokaryotes > Bacteria > other Gammaproteobacteria > Pseudomonas)
The steps and any description are KEGG's general ones. This genome's genes are matched to them by orthology.
Only part of this genome's gene assignments is listed here.

[Interactions and regulation (reference wiring, genes placed by orthology)]
KH389_21945 [MMAB] activates Cob(II)alamin by binding.

[Genes]
metH (KH389_11135): methionine synthase [K00548; EC 2.1.1.13]
KH389_21945: cob(I)yrinic acid a,c-diamide adenosyltransferase [K00798; EC 2.5.1.17]

This pathway is Cobalamin transport and metabolism - Pseudomonas qingdaonensis.
KEGG pathway pqi04980
Class: Organismal Systems > Digestive system
